Organism: Pisum sativum
Source: MapMan bin assignment (PLAZA 5.0)

Genes assigned to this bin (2):
- Psat2g160000
- Psat4g092360

MapMan bin: Cellular respiration > tricarboxylic acid cycle > succinate dehydrogenase complex > components > flavoprotein component SDH1
Identifier: 2.3.6.1.1
Parent bin: Cellular respiration > tricarboxylic acid cycle > succinate dehydrogenase complex > components
